Pathway: Carbapenem biosynthesis - Geobacter benzoatilyticus
KEGG pathway gbz00332
Organism: Geobacter benzoatilyticus (Prokaryotes > Bacteria > Thermodesulfobacteriota > Geobacter)
Genes are placed on KEGG's reference pathway by orthology. The organism may not use every step.
Class: Metabolism > Biosynthesis of other secondary metabolites

Carbapenems are broad-spectrum beta-lactam antibiotics, which are often considered as the antibiotics of last resort. A naturally occurring carbapenem, thienamycin, was first discovered in Streptomyces cattleya. This diagram shows how a simple carbapenem, carbapenem-3-carboxylate, is synthesized from malonyl-CoA and pyrroline-5-carboxylate. For structurally complex carbapenems, such as thienamycin, olivanic acid, epi-thienamycin and carbapenems of the OA-6129 group, uncertainty remains about the mechanism and timing for the inversion of the C-5 carbapenam bridgehead, the desaturation of the C-2/C-3 bond and the attachment of the C-2 and C-6 side chains.

Reactions:
* L-Glutamate => L-Glutamyl 5-phosphate. ATP + L-Glutamate <=> ADP + L-Glutamyl 5-phosphate (R00239, EC 2.7.2.11). Catalysed by glutamate 5-kinase: proB (JZM60_03885).
* L-Glutamyl 5-phosphate => L-Glutamate 5-semialdehyde. L-Glutamate 5-semialdehyde + Orthophosphate + NADP+ <=> L-Glutamyl 5-phosphate + NADPH + H+ (R03313, EC 1.2.1.41). Catalysed by glutamate-5-semialdehyde dehydrogenase: JZM60_03890.
